GABAergic synapse - Vicugna pacos (alpaca)
KEGG pathway vpc04727
Organism: Vicugna pacos (alpaca) (Eukaryotes > Animals > Mammals > Artiodactyla)
Genes are placed on KEGG's reference pathway by orthology. The organism may not use every step.
Class: Organismal Systems > Nervous system

Gamma aminobutyric acid (GABA) is the most abundant inhibitory neurotransmitter in the mammalian central nervous system (CNS). When released in the synaptic cleft, GABA binds to three major classes of receptors: GABAA, GABAB, and GABAC receptors. GABAA and GABAC receptors are ionotropic and mediate fast GABA responses by triggering chloride channel openings, while GABAB receptors are metabotropic and mediate slower GABA responses by activating G-proteins and influencing second messenger systems. GABAA receptors, the major sites for fast inhibitory neurotransmission in the CNS, are regulated by phosphorylation mechanisms, affecting both their functional properties and their cell surface mobility and trafficking. GABA release by the presynaptic terminal is negatively regulated by GABAB autoreceptors, and is cleared from the extracellular space by GABA transporters (GATs) located either on the presynaptic terminal or neighboring glial cells.

## Interactions and regulation (reference wiring, genes placed by orthology)
  Key: -> activation, -| inhibition, => induced expression, =| repressed expression, --- binding, -+- dissociation, ..> indirect effect, -/- lost interaction, ... state change.
  TRAK2 --- GABRA3 group (GABRA3, GABRA5, GABRA1, GABRA6, GABRA4, GABRA2, GABRB3, GABRB1, GABRB2, GABRD, GABRE, GABRG3, GABRG1, GABRG2, GABRP, GABRQ)
  GABRA3 group --- PLCL1
  GABRA3 group --- HAP1
  GABARAP/GABARAPL2/GABARAPL1 --- GABRA3 group
  GABRA3 group --- NSF
  4-Aminobutanoate -> GABBR1/GABBR2; GABRA3 group; GABRR3/GABRR2/GABRR1
  GABBR1/GABBR2 -> GNAI1 group (GNAI1, GNAI2, GNAI3, GNAO1, GNB1, GNB2, GNB3, GNB4, GNB5, GNG2, GNG3, GNG4, GNG5, GNG10, GNG11, GNG12, GNG14, GNG13, GNGT1, GNGT2)
  GNAI1 group -| ADCY1 group (ADCY1, ADCY2, ADCY3, ADCY4, ADCY5, ADCY6, ADCY7, ADCY8, ADCY9); CACNA1A/CACNA1B
  ADCY1 group -> 3',5'-Cyclic AMP
  3',5'-Cyclic AMP -> PRKACB/PRKACA
  GABRA3 group --- GPHN
  GNAI1 group -> KCNJ6
  GNAI1 group -| CACNA1A group (CACNA1A, CACNA1B, CACNA1C, CACNA1D, CACNA1F, CACNA1S)

## Genes
  SLC38A1 (102524924): sodium-coupled neutral amino acid transporter 1 [K14990]
  SLC38A2 (102525172): sodium-coupled neutral amino acid transporter 2 isoform X1 [K14207]
  GLS2 (102525525): glutaminase liver isoform, mitochondrial isoform X1 [K01425; EC 3.5.1.2]
  102538853: glutamate decarboxylase 1-like [K01580; EC 4.1.1.15]
  GAD2 (102542714): glutamate decarboxylase 2 [K01580; EC 4.1.1.15]
  GAD1 (102534135): glutamate decarboxylase 1 [K01580; EC 4.1.1.15]
  SLC32A1 (102544383): vesicular inhibitory amino acid transporter [K15015]
  ABAT (102529746): 4-aminobutyrate aminotransferase, mitochondrial [K13524; EC 2.6.1.19, 2.6.1.22]
  GABRA3 (102529360): gamma-aminobutyric acid receptor subunit alpha-3 [K05175]
  GABRA5 (102531410): gamma-aminobutyric acid receptor subunit alpha-5 isoform X1 [K05175]
  GABRA1 (102524989): gamma-aminobutyric acid receptor subunit alpha-1 [K05175]
  GABRA6 (102525239): gamma-aminobutyric acid receptor subunit alpha-6 [K05175]
  GABRA4 (102540847): gamma-aminobutyric acid receptor subunit alpha-4 [K05175]
  GABRA2 (102540354): gamma-aminobutyric acid receptor subunit alpha-2 isoform X2 [K05175]
  GABRB3 (102531167): gamma-aminobutyric acid receptor subunit beta-3 [K05181]
  GABRB1 (102541512): gamma-aminobutyric acid receptor subunit beta-1 isoform X2 [K05181]
  GABRB2 (102539453): gamma-aminobutyric acid receptor subunit beta-2 [K05181]
  GABRG3 (102535641): gamma-aminobutyric acid receptor subunit gamma [K05186]
  GABRG1 (102540108): gamma-aminobutyric acid receptor subunit gamma-1 [K05186]
  GABRG2 (102545921): gamma-aminobutyric acid receptor subunit gamma-2 isoform X1 [K05186]
  GABRD (102537249): gamma-aminobutyric acid receptor subunit delta [K05184]
  GABRE (102532236): gamma-aminobutyric acid receptor subunit epsilon isoform X1 [K05185]
  GABRQ (102532978): gamma-aminobutyric acid receptor subunit theta [K05192]
  GABRP (102540674): gamma-aminobutyric acid receptor subunit pi isoform X2 [K05189]
  PRKACB (102528179): cAMP-dependent protein kinase catalytic subunit beta isoform X1 [K04345; EC 2.7.11.11]
  PRKACA (102534902): cAMP-dependent protein kinase catalytic subunit alpha [K04345; EC 2.7.11.11]
  SRC (102526522): proto-oncogene tyrosine-protein kinase Src isoform X2 [K05704; EC 2.7.10.2]
  PRKCA (102541926): protein kinase C alpha type isoform X2 [K02677; EC 2.7.11.13]
  PRKCB (102526158): protein kinase C beta type isoform X1 [K19662; EC 2.7.11.13]
  PRKCG (102542323): protein kinase C gamma type [K19663; EC 2.7.11.13]
  HAP1 (102530356): LOW QUALITY PROTEIN: huntingtin-associated protein 1 [K04647]
  GABARAP (102537709): gamma-aminobutyric acid receptor-associated protein [K08341]
  GABARAPL2 (102535253): gamma-aminobutyric acid receptor-associated protein-like 2 isoform X2 [K08341]
  GABARAPL1 (102543771): gamma-aminobutyric acid receptor-associated protein-like 1 [K08341]
  NSF (102526232): vesicle-fusing ATPase isoform X2 [K06027; EC 3.6.4.6]
  TRAK2 (102542315): trafficking kinesin-binding protein 2 isoform X1 [K15374]
  PLCL1 (102541430): LOW QUALITY PROTEIN: inactive phospholipase C-like protein 1 [K15375]
  GPHN (102544244): gephyrin isoform X6 [K15376; EC 2.10.1.1, 2.7.7.75]
  SLC12A5 (102527638): solute carrier family 12 member 5 isoform X3 [K23967]
  GABRR3 (102538425): gamma-aminobutyric acid receptor subunit rho-3 [K05190]
  GABRR2 (102536789): LOW QUALITY PROTEIN: gamma-aminobutyric acid receptor subunit rho-2 [K05190]
  GABRR1 (102537030): gamma-aminobutyric acid receptor subunit rho-1 [K05190]
  CACNA1A (102529757): LOW QUALITY PROTEIN: voltage-dependent P/Q-type calcium channel subunit alpha-1A [K04344]
  CACNA1B (102539072): LOW QUALITY PROTEIN: voltage-dependent N-type calcium channel subunit alpha-1B [K04849]
  CACNA1C (102538871): LOW QUALITY PROTEIN: voltage-dependent L-type calcium channel subunit alpha-1C [K04850]
  CACNA1D (102539274): voltage-dependent L-type calcium channel subunit alpha-1D isoform X1 [K04851]
  CACNA1F (102540844): voltage-dependent L-type calcium channel subunit alpha-1F isoform X1 [K04853]
  CACNA1S (102528399): LOW QUALITY PROTEIN: voltage-dependent L-type calcium channel subunit alpha-1S [K04857]
  GABBR1 (102531423): gamma-aminobutyric acid type B receptor subunit 1 isoform X5 [K04615]
  GABBR2 (102526877): gamma-aminobutyric acid type B receptor subunit 2 isoform X3 [K04615]
  GNAI1 (102543440): guanine nucleotide-binding protein G(i) subunit alpha-1 isoform X1 [K04630]
  GNAI2 (102541755): guanine nucleotide-binding protein G(i) subunit alpha-2 [K04630]
  GNAI3 (102525399): guanine nucleotide-binding protein G(i) subunit alpha [K04630]
  GNAO1 (102532808): guanine nucleotide-binding protein G(o) subunit alpha isoform X1 [K04534]
  GNB1 (102537006): guanine nucleotide-binding protein G(I)/G(S)/G(T) subunit beta-1 [K04536]
  GNB2 (102534586): guanine nucleotide-binding protein G(I)/G(S)/G(T) subunit beta-2 [K04537]
  GNB3 (102530911): guanine nucleotide-binding protein G(I)/G(S)/G(T) subunit beta-3 isoform X2 [K07825]
  GNB4 (102544072): guanine nucleotide-binding protein subunit beta-4 [K04538]
  GNB5 (102533271): guanine nucleotide-binding protein subunit beta-5 isoform X1 [K04539]
  GNG2 (102537024): guanine nucleotide-binding protein G(I)/G(S)/G(O) subunit gamma-2 [K07826]
  GNG3 (102538024): guanine nucleotide-binding protein G(I)/G(S)/G(O) subunit gamma-3 [K04540]
  GNG4 (102545167): guanine nucleotide-binding protein G(I)/G(S)/G(O) subunit gamma-4 [K04541]
  GNG5 (102526370): guanine nucleotide-binding protein G(I)/G(S)/G(O) subunit gamma-5 [K04542]
  GNG10 (116280345): guanine nucleotide-binding protein G(I)/G(S)/G(O) subunit gamma-10 [K04545]
  GNG11 (102536904): guanine nucleotide-binding protein G(I)/G(S)/G(O) subunit gamma-11 [K04546]
  GNG12 (107033627): guanine nucleotide-binding protein G(I)/G(S)/G(O) subunit gamma-12 [K04347]
  GNG14 (107033717): putative guanine nucleotide-binding protein G(I)/G(S)/G(O) subunit gamma-14 [K04347]
  GNG13 (102538587): guanine nucleotide-binding protein G(I)/G(S)/G(O) subunit gamma-13 [K04547]
  GNGT1 (102537146): guanine nucleotide-binding protein G(T) subunit gamma-T1 [K04548]
  GNGT2 (107034536): guanine nucleotide-binding protein G(I)/G(S)/G(O) subunit gamma-T2 isoform X1 [K04549]
  ADCY1 (102538400): LOW QUALITY PROTEIN: adenylate cyclase type 1 [K08041; EC 4.6.1.1]
  ADCY2 (102539698): adenylate cyclase type 2 isoform X1 [K08042; EC 4.6.1.1]
  ADCY3 (102536207): adenylate cyclase type 3 isoform X5 [K08043; EC 4.6.1.1]
  ADCY4 (102544207): adenylate cyclase type 4 [K08044; EC 4.6.1.1]
  ADCY5 (102534219): adenylate cyclase type 5 [K08045; EC 4.6.1.1]
  ADCY6 (102532587): adenylate cyclase type 6 isoform X1 [K08046; EC 4.6.1.1]
  ADCY7 (102529498): adenylate cyclase type 7 isoform X2 [K08047; EC 4.6.1.1]
  ADCY8 (102543885): adenylate cyclase type 8 isoform X1 [K08048; EC 4.6.1.1]
  ADCY9 (102535401): adenylate cyclase type 9 [K08049; EC 4.6.1.1]
  KCNJ6 (102537978): G protein-activated inward rectifier potassium channel 2 [K05000]
  SLC6A1 (102525379): sodium- and chloride-dependent GABA transporter 1 isoform X1 [K05034]
  SLC6A13 (102540091): sodium- and chloride-dependent GABA transporter 2 [K05046]
  SLC6A11 (102542469): sodium- and chloride-dependent GABA transporter 3 isoform X1 [K05044]
  SLC6A12 (102540747): sodium- and chloride-dependent betaine transporter [K05045]
  GLUL (102541149): glutamine synthetase [K01915; EC 6.3.1.2]
  SLC38A3 (102541498): sodium-coupled neutral amino acid transporter 3 isoform X1 [K13576]
  SLC38A5 (102530823): sodium-coupled neutral amino acid transporter 5 isoform X2 [K14992]

## Compounds on the reference map, across all species
L-Glutamate; 2-Oxoglutarate; Succinate; L-Glutamine; Calcium cation; Potassium cation; 4-Aminobutanoate; 3',5'-Cyclic AMP; Cl-

## Related pathways
  Citrate cycle (TCA cycle); Alanine, aspartate and glutamate metabolism; Endocytosis; Synaptic vesicle cycle
